MapMan bin: Nutrient uptake > sulfur assimilation > sulfate assimilation > (phospho)adenosine phosphosulfate reductase (APR)
Species: Asparagus officinalis
Database: MapMan bin assignment (PLAZA 5.0)
Identifier: 25.2.1.3
Parent bin: Nutrient uptake > sulfur assimilation > sulfate assimilation

Genes assigned to this bin (2):
- evm.TU.AsparagusV1_03.1164.V1.1
- evm.TU.AsparagusV1_07.3801.V1.1
